Organism: Shouchella lonarensis. Proteins placed by automatic annotation (unreviewed entries).

Sub-pathway: (S)-tetrahydrodipicolinate from L-aspartate
Step 1 of 4: aspartate kinase (EC 2.7.2.4). Genes: SAMN05421737_10354 (A0A1G6H8I7)
  L-aspartate + ATP = 4-phospho-L-aspartate + ADP [RHEA:23776]
Step 2 of 4: aspartate-semialdehyde dehydrogenase (EC 1.2.1.11). Genes: asd (SAMN05421737_10353, A0A1G6H8A7)
  L-aspartate 4-semialdehyde + phosphate + NADP(+) = 4-phospho-L-aspartate + NADPH + H(+) [RHEA:24284]
Step 3 of 4: 4-hydroxy-tetrahydrodipicolinate synthase (EC 4.3.3.7). Genes: dapA (SAMN05421737_10355, A0A1G6HAL9), dapA (SAMN05421737_10422, A0A1G6HK18)
  L-aspartate 4-semialdehyde + pyruvate = (2S,4S)-4-hydroxy-2,3,4,5-tetrahydrodipicolinate + H2O + H(+) [RHEA:34171]
Step 4 of 4: 4-hydroxy-tetrahydrodipicolinate reductase (EC 1.17.1.8). Genes: dapB (SAMN05421737_103103, A0A1G6HAV1)
  (S)-2,3,4,5-tetrahydrodipicolinate + NAD(+) + H2O = (2S,4S)-4-hydroxy-2,3,4,5-tetrahydrodipicolinate + NADH + H(+) [RHEA:35323]
  (S)-2,3,4,5-tetrahydrodipicolinate + NADP(+) + H2O = (2S,4S)-4-hydroxy-2,3,4,5-tetrahydrodipicolinate + NADPH + H(+) [RHEA:35331]

Sub-pathway: LL-2,6-diaminopimelate from (S)-tetrahydrodipicolinate (acetylase route)
Step 1 of 3: tetrahydrodipicolinate N-acetyltransferase (EC 2.3.1.89). Genes: dapH (SAMN05421737_105142, A0A1G6IR32)
  (S)-2,3,4,5-tetrahydrodipicolinate + acetyl-CoA + H2O = L-2-acetamido-6-oxoheptanedioate + CoA [RHEA:13085]

Sub-pathway: DL-2,6-diaminopimelate from LL-2,6-diaminopimelate
Step 1 of 1: diaminopimelate epimerase (EC 5.1.1.7). Genes: dapF (SAMN05421737_1043, A0A1G6HJ77)
  (2S,6S)-2,6-diaminopimelate = meso-2,6-diaminopimelate [RHEA:15393]

Pathway: L-lysine biosynthesis via DAP pathway (amino-acid biosynthesis) in Shouchella lonarensis.
